Pectin degradation in Chitinophaga arvensicola

Class: Glycan metabolism. Proteins placed by automatic annotation (unreviewed entries).

Sub-pathway: 2-dehydro-3-deoxy-D-gluconate from pectin
Step 4 of 5: 5-dehydro-4-deoxy-D-glucuronate isomerase (EC 5.3.1.17). Genes: kduI (SAMN04488122_1794, A0A1I0QVJ5)
  5-dehydro-4-deoxy-D-glucuronate = 3-deoxy-D-glycero-2,5-hexodiulosonate [RHEA:23896]
